L-lysine degradation via saccharopine pathway in Paraburkholderia atlantica

Class: Amino-acid degradation. Proteins placed by automatic annotation (unreviewed entries).

Sub-pathway: glutaryl-CoA from L-lysine
Step 6 of 6: dihydrolipoyllysine-residue succinyltransferase (EC 2.3.1.61). Genes: HDG40_002515 (A0A7W8Q5Z5)
  N(6)-[(R)-dihydrolipoyl]-L-lysyl-[protein] + succinyl-CoA = N(6)-[(R)-S(8)-succinyldihydrolipoyl]-L-lysyl-[protein] + CoA [RHEA:15213]
